Organism: Azoarcus indigens. Proteins placed by automatic annotation (unreviewed entries).

Member: thymidylate synthase (EC 2.1.1.45). Genes: thyA (C7389_104253, A0A4R6EA29)
  dUMP + (6R)-5,10-methylene-5,6,7,8-tetrahydrofolate = 7,8-dihydrofolate + dTMP [RHEA:12104]

Pathway: dTTP biosynthesis (pyrimidine metabolism) in Azoarcus indigens.
